BEST2: predicted functional interactions
Reactome functional interaction network. Organism: Homo sapiens.

- BEST2 has a predicted functional interaction (classifier score) with BEST4 (0.91).